trehalose biosynthesis IV

Organism: Bifidobacterium breve 689b
Source: Bifidobacterium_breve_689b_PGDB PathoLogic 1.0 (computationally predicted pathway/genome database)

Steps:
1. α-maltose <=> α,α-trehalose (EC 5.4.99.16; 5.4.99.16-RXN)
   enzyme: Trehalose synthase/amylase TreS, encoded by treS (KFKCNJGC_00107)

Genes (1): treS

Identifier: PWY-2622
Pathway class: Trehalose Biosynthesis
Evidence: computational
